Nitrogen metabolism - Aurantiacibacter gangjinensis
KEGG pathway egn00910
Organism: Aurantiacibacter gangjinensis (Prokaryotes > Bacteria > Alphaproteobacteria > Aurantiacibacter)
Derived from the reference map by orthology, which does not show that the pathway is active here.
Class: Metabolism > Energy metabolism

[Reactions]
  Ammonia => L-Glutamine. ATP + L-Glutamate + Ammonia <=> ADP + Orthophosphate + L-Glutamine (R00253, EC 6.3.1.2). Catalysed by glutamine synthetase: BMF35_a0206.
  L-Glutamate <=> Ammonia. L-Glutamate + NAD+ + H2O <=> 2-Oxoglutarate + Ammonia + NADH + H+ (R00243, EC 1.4.1.2). Catalysed by glutamate dehydrogenase: BMF35_a0540.
  L-Glutamate <=> Ammonia. L-Glutamate + NADP+ + H2O <=> 2-Oxoglutarate + Ammonia + NADPH + H+ (R00248, EC 1.4.1.13, 1.4.1.4). Catalysed by glutamate dehydrogenase (NADP+): BMF35_b0181; glutamate synthase (NADPH) large chain: BMF35_a0482; glutamate synthase (NADPH) small chain: BMF35_a0483.
  L-Glutamine => L-Glutamate. 2 L-Glutamate + NADP+ <=> L-Glutamine + 2-Oxoglutarate + NADPH + H+ (R00114, EC 1.4.1.13). Catalysed by glutamate synthase (NADPH) large chain: BMF35_a0482; glutamate synthase (NADPH) small chain: BMF35_a0483.
  CO2 => HCO3-. HCO3- + H+ <=> CO2 + H2O (R10092, EC 4.2.1.1). Catalysed by carbonic anhydrase: BMF35_a1861.
  2-Nitropropane => Nitrite. Ethylnitronate + Oxygen + Reduced FMN <=> Acetaldehyde + Nitrite + FMN + H2O (R00025, EC 1.13.12.16). Catalysed by nitronate monooxygenase: BMF35_a1590.
  Nitrile => Ammonia. Nitrile + 2 H2O <=> Carboxylate + Ammonia (R00540, EC 3.5.5.1). Catalysed by nitrilase: BMF35_a1651.
